Adenosylcobalamin biosynthesis in Microbulbifer marinus

Class: Cofactor biosynthesis. Proteins placed by automatic annotation (unreviewed entries).

Sub-pathway: adenosylcobalamin from cob(II)yrinate a,c-diamide
Step 2 of 7: corrinoid adenosyltransferase (EC 2.5.1.17). Genes: SAMN05216562_3229 (A0A1H4BDB2)
  2 cob(II)yrinate a,c diamide + reduced [electron-transfer flavoprotein] + 2 ATP = 2 adenosylcob(III)yrinate a,c-diamide + 2 triphosphate + oxidized [electron-transfer flavoprotein] + 3 H(+) [RHEA:11528]
  2 cob(II)alamin + reduced [electron-transfer flavoprotein] + 2 ATP = 2 adenosylcob(III)alamin + 2 triphosphate + oxidized [electron-transfer flavoprotein] + 3 H(+) [RHEA:28671]

Sub-pathway: precorrin-2 from uroporphyrinogen III
Step 1 of 1: uroporphyrinogen-III C-methyltransferase (EC 2.1.1.107); precorrin-2 dehydrogenase (EC 1.3.1.76); sirohydrochlorin ferrochelatase (EC 4.99.1.4). Genes: cysG (SAMN05216562_0532, A0A1H3W446)
  uroporphyrinogen III + 2 S-adenosyl-L-methionine = precorrin-2 + 2 S-adenosyl-L-homocysteine + H(+) [RHEA:32459]
  precorrin-2 + NAD(+) = sirohydrochlorin + NADH + 2 H(+) [RHEA:15613]
  siroheme + 2 H(+) = sirohydrochlorin + Fe(2+) [RHEA:24360]

Not placed at a step:
Other members. Genes: SAMN05216562_2561 (A0A1H4A619)
